# Pyruvate metabolism - Corynebacterium humireducens
KEGG pathway chm00620
Organism: Corynebacterium humireducens (Prokaryotes > Bacteria > Actinomycetota > Corynebacterium)
Projected from a reference pathway through KEGG orthologs, so not all of it need apply to this organism.
Class: Metabolism > Carbohydrate metabolism

Pyruvate oxidation, pyruvate => acetyl-CoA (module M00307, complete in this genome):
Step 1: Pyruvate + Thiamin diphosphate => 2-(alpha-Hydroxyethyl)thiamine diphosphate. Pyruvate + Thiamin diphosphate <=> 2-(alpha-Hydroxyethyl)thiamine diphosphate + CO2 (R00014, EC 1.2.4.1). Catalysed by pyruvate dehydrogenase E1 component: aceE (B842_09290).
Step 2: 2-(alpha-Hydroxyethyl)thiamine diphosphate + Enzyme N6-(lipoyl)lysine <=> [Dihydrolipoyllysine-residue acetyltransferase] S-acetyldihydrolipoyllysine + Thiamin diphosphate (R03270, EC 1.2.4.1). Catalysed by pyruvate dehydrogenase E1 component: aceE.
Step 3: [Dihydrolipoyllysine-residue acetyltransferase] S-acetyldihydrolipoyllysine <=> Acetyl-CoA + Enzyme N6-(dihydrolipoyl)lysine. Acetyl-CoA + Enzyme N6-(dihydrolipoyl)lysine <=> CoA + [Dihydrolipoyllysine-residue acetyltransferase] S-acetyldihydrolipoyllysine (R02569, EC 2.3.1.12). Catalysed by pyruvate dehydrogenase E2 component (dihydrolipoyllysine-residue acetyltransferase): aceF (B842_08930).
  Alternative to steps 1-3: Pyruvate => Acetyl-CoA. Pyruvate + CoA + NAD+ <=> Acetyl-CoA + CO2 + NADH + H+ (R00209, EC 1.2.1.104). Catalysed by pyruvate dehydrogenase E1 component: aceE; dihydrolipoyl dehydrogenase: B842_01265; pyruvate dehydrogenase E2 component (dihydrolipoyllysine-residue acetyltransferase): aceF. Alternatively: 2 Reduced ferredoxin + Acetyl-CoA + CO2 + 2 H+ <=> 2 Oxidized ferredoxin + Pyruvate + CoA (R01196, EC 1.2.7.1). Catalysed by pyruvate ferredoxin oxidoreductase alpha subunit: B842_05985; pyruvate ferredoxin oxidoreductase beta subunit: B842_05980; pyruvate ferredoxin oxidoreductase gamma subunit: B842_05990.
Step 4: Enzyme N6-(dihydrolipoyl)lysine <=> Enzyme N6-(lipoyl)lysine. Enzyme N6-(dihydrolipoyl)lysine + NAD+ <=> Enzyme N6-(lipoyl)lysine + NADH + H+ (R07618, EC 1.8.1.4). Catalysed by dihydrolipoyl dehydrogenase: B842_01265.

Phosphate acetyltransferase-acetate kinase pathway, acetyl-CoA => acetate (module M00579, complete in this genome):
Step 1: Acetyl-CoA <=> Acetyl phosphate. Acetyl-CoA + Orthophosphate <=> CoA + Acetyl phosphate (R00230, EC 2.3.1.8). Catalysed by phosphate acetyltransferase: eutD (B842_11505).
Step 2: Acetyl phosphate <=> Acetate. ATP + Acetate <=> ADP + Acetyl phosphate (R00315, EC 2.7.2.1). Catalysed by acetate kinase: B842_11500.

CAM (Crassulacean acid metabolism), dark (module M00168, complete in this genome):
Step 1: Phosphoenolpyruvate + CO2 => Oxaloacetate. Orthophosphate + Oxaloacetate <=> H2O + Phosphoenolpyruvate + CO2 (R00345, EC 4.1.1.31). Catalysed by phosphoenolpyruvate carboxylase: B842_07020.
Step 2: Oxaloacetate <=> (S)-Malate. (S)-Malate + NAD+ <=> Oxaloacetate + NADH + H+ (R00342, EC 1.1.1.37). Catalysed by malate dehydrogenase: B842_10060.

Further reactions:
  Phosphoenolpyruvate => Pyruvate. ATP + Pyruvate <=> ADP + Phosphoenolpyruvate (R00200, EC 2.7.1.40). Catalysed by pyruvate kinase: B842_08455, B842_12195.
  Acetyl phosphate => Acetate. Acetyl phosphate + H2O <=> Acetate + Orthophosphate (R00317, EC 3.6.1.7). Catalysed by acylphosphatase: B842_08390.
  Acetyl-CoA + Formate <=> Pyruvate. Acetyl-CoA + Formate <=> CoA + Pyruvate (R00212, EC 2.3.1.54). Catalysed by formate C-acetyltransferase: B842_06960.
  Acetate <=> Acetyl adenylate. ATP + Acetate <=> Diphosphate + Acetyl adenylate (R00316, EC 6.2.1.1). Catalysed by acetyl-CoA synthetase: B842_02545.
  Acetyl adenylate <=> Acetyl-CoA. Acetyl adenylate + CoA <=> AMP + Acetyl-CoA (R00236, EC 6.2.1.1). Catalysed by acetyl-CoA synthetase: B842_02545.
  Acetyl-CoA => Acetoacetyl-CoA. 2 Acetyl-CoA <=> CoA + Acetoacetyl-CoA (R00238, EC 2.3.1.9). Catalysed by acetyl-CoA C-acetyltransferase: B842_03760, B842_10105.
  Acetyl-CoA => (S)-Malate. (S)-Malate + CoA <=> Acetyl-CoA + H2O + Glyoxylate (R00472, EC 2.3.3.9). Catalysed by malate synthase: B842_04090.
  (S)-Malate <=> Pyruvate. (S)-Malate + NAD+ <=> Pyruvate + CO2 + NADH + H+ (R00214, EC 1.1.1.38). Catalysed by malate dehydrogenase (oxaloacetate-decarboxylating): B842_03185.
  Pyruvate => Oxaloacetate. ATP + Pyruvate + HCO3- <=> ADP + Orthophosphate + Oxaloacetate (R00344, EC 6.4.1.1). Catalysed by pyruvate carboxylase: B842_02490.
  Pyruvate => Acetate. Pyruvate + Ubiquinone + H2O <=> Acetate + Ubiquinol + CO2 (R03145, EC 1.2.5.1). Catalysed by pyruvate dehydrogenase (quinone): B842_10995.
  Acetate <=> Acetyl-CoA. Succinyl-CoA + Acetate <=> Acetyl-CoA + Succinate (R10343, EC 2.8.3.18). Catalysed by succinyl-CoA:acetate CoA-transferase: B842_10775.
  Acetyl-CoA => Malonyl-CoA. ATP + Acetyl-CoA + HCO3- <=> ADP + Orthophosphate + Malonyl-CoA (R00742, EC 6.4.1.2). Catalysed by acetyl-CoA/propionyl-CoA/long-chain acyl-CoA carboxylase, biotin carboxylase, biotin carboxyl carrier protein: B842_02495.
  Acetyl-CoA => alpha-Isopropylmalate. alpha-Isopropylmalate + CoA <=> Acetyl-CoA + 3-Methyl-2-oxobutanoic acid + H2O (R01213, EC 2.3.3.13). Catalysed by 2-isopropylmalate synthase: B842_00900.
  Phosphoenolpyruvate => Pyruvate. Nucleoside triphosphate + Pyruvate <=> NDP + Phosphoenolpyruvate (R02320, EC 2.7.1.40). Catalysed by pyruvate kinase: B842_08455, B842_12195.
  Oxaloacetate <=> Phosphoenolpyruvate. GTP + Oxaloacetate <=> GDP + Phosphoenolpyruvate + CO2 (R00431, EC 4.1.1.32). Catalysed by phosphoenolpyruvate carboxykinase (GTP): B842_11960.
  Oxaloacetate <=> Phosphoenolpyruvate. ITP + Oxaloacetate <=> IDP + Phosphoenolpyruvate + CO2 (R00726, EC 4.1.1.32). Catalysed by phosphoenolpyruvate carboxykinase (GTP): B842_11960.
  (S)-Malate <=> Fumarate. (S)-Malate <=> Fumarate + H2O (R01082, EC 4.2.1.2). Catalysed by fumarate hydratase, class II: fumC (B842_04495).
  (S)-Malate <=> Oxaloacetate. (S)-Malate + FAD <=> Oxaloacetate + FADH2 (R01257, EC 1.1.5.4). Catalysed by malate dehydrogenase (quinone): B842_08100.
  (S)-Lactate <=> Pyruvate. (S)-Lactate + NAD+ <=> Pyruvate + NADH + H+ (R00703, EC 1.1.1.27). Catalysed by L-lactate dehydrogenase: ldh (B842_12200).
  Ethanol <=> Acetaldehyde. Ethanol + NADP+ <=> Acetaldehyde + NADPH + H+ (R00746, EC 1.1.1.2). Catalysed by alcohol dehydrogenase (NADP+): B842_00645.
  Acetaldehyde <=> Acetate. Acetaldehyde + NAD+ + H2O <=> Acetate + NADH + H+ (R00710, EC 1.2.1.3). Catalysed by aldehyde dehydrogenase (NAD+): B842_10140.
  Acetaldehyde <=> Acetate. Acetaldehyde + NADP+ + H2O <=> Acetate + NADPH + H+ (R00711, EC 1.2.1.-). Catalysed by aldehyde dehydrogenase: B842_11675.
  Ethanol <=> Acetaldehyde. Ethanol + NAD+ <=> Acetaldehyde + NADH + H+ (R00754, EC 1.1.1.1). Catalysed by alcohol dehydrogenase, propanol-preferring: B842_11620.
  (R)-S-Lactoylglutathione => (R)-Lactate. (R)-S-Lactoylglutathione + H2O <=> Glutathione + (R)-Lactate (R01736, EC 3.1.2.6). Catalysed by hydroxyacylglutathione hydrolase: B842_07340.

Modules complete in this genome:
  Phosphate acetyltransferase-acetate kinase pathway, acetyl-CoA => acetate (M00579)
  CAM (Crassulacean acid metabolism), dark (M00168)
  Pyruvate oxidation, pyruvate => acetyl-CoA (M00307)
